A KEGG organism pathway
Organism: Geoalkalibacter subterraneus (Prokaryotes > Bacteria > Thermodesulfobacteriota > Geoalkalibacter)
Genes are placed on KEGG's reference pathway by orthology. The organism may not use every step.

Reaction sequence 1
Step 1: Nitrate => Nitrite. Nitrite + Acceptor + H2O <=> Nitrate + Reduced acceptor (R00798, EC 1.7.99.-). Catalysed by nitrate reductase (cytochrome): GSUB_01665. Alternatively: 2 Ferrocytochrome + Nitrate <=> 2 Ferricytochrome + Nitrite + H2O (R03071, EC 1.9.6.1). Catalysed by nitrate reductase (cytochrome): GSUB_01665.
Step 2: Nitrite => Ammonia. Ammonia + 2 H2O + 6 Ferricytochrome c <=> Nitrite + 6 Ferrocytochrome c + 6 H+ (R05712, EC 1.7.2.2). Catalysed by nitrite reductase (cytochrome c-552): nrfA (GSUB_11380); cytochrome c nitrite reductase small subunit: GSUB_11375.

Further reactions
Hydroxylamine => Nitrite. Hydroxylamine + H2O + 4 Ferricytochrome c <=> Nitrite + 4 Ferrocytochrome c + 5 H+ (R10164, EC 1.7.2.6). Catalysed by hydroxylamine dehydrogenase: GSUB_01230.
Ammonia => L-Glutamine. ATP + L-Glutamate + Ammonia <=> ADP + Orthophosphate + L-Glutamine (R00253, EC 6.3.1.2). Catalysed by glutamine synthetase: glnA (GSUB_08885).
L-Glutamate <=> Ammonia. L-Glutamate + NADP+ + H2O <=> 2-Oxoglutarate + Ammonia + NADPH + H+ (R00248, EC 1.4.1.13, 1.4.1.4). Catalysed by glutamate dehydrogenase (NADP+): GSUB_03665; glutamate synthase (NADPH) large chain: GSUB_01940, GSUB_13465; glutamate synthase (NADPH) small chain: GSUB_13470.
L-Glutamine => L-Glutamate. 2 L-Glutamate + NADP+ <=> L-Glutamine + 2-Oxoglutarate + NADPH + H+ (R00114, EC 1.4.1.13). Catalysed by glutamate synthase (NADPH) large chain: GSUB_01940, GSUB_13465; glutamate synthase (NADPH) small chain: GSUB_13470.
CO2 => HCO3-. HCO3- + H+ <=> CO2 + H2O (R10092, EC 4.2.1.1). Catalysed by carbonic anhydrase: GSUB_04180; carbonic anhydrase: GSUB_09055.
Hydroxylamine => Ammonia. Ammonia + NAD+ + H2O <=> Hydroxylamine + NADH + H+ (R00143, EC 1.7.99.1). Catalysed by hydroxylamine reductase: GSUB_07095.
2-Nitropropane => Nitrite. Ethylnitronate + Oxygen + Reduced FMN <=> Acetaldehyde + Nitrite + FMN + H2O (R00025, EC 1.13.12.16). Catalysed by nitronate monooxygenase: GSUB_03710.

The pathway described above: Nitrogen metabolism - Geoalkalibacter subterraneus
KEGG pathway gsb00910
Class: Metabolism > Energy metabolism
